Organism: Eragrostis curvula
Source: MapMan bin assignment (PLAZA 5.0)

Genes assigned to this bin (3):
- EJB05_41152
- EJB05_52568
- EJB05_57574

MapMan bin: Cytoskeleton organisation > actin and tubulin folding > CCT chaperonin folding complex > subunit gamma (CCT3)
Identifier: 20.3.1.3
Parent bin: Cytoskeleton organisation > actin and tubulin folding > CCT chaperonin folding complex
